MapMan bin: Cell cycle organisation > mitosis and meiosis > meiotic recombination > meiotic crossover > FIGL1-FLIP meiotic crossover regulator complex > ATPase component FIGL1
Species: Trochodendron aralioides
Database: MapMan bin assignment (PLAZA 5.0)
Identifier: 13.3.5.5.5.1
Parent bin: Cell cycle organisation > mitosis and meiosis > meiotic recombination > meiotic crossover > FIGL1-FLIP meiotic crossover regulator complex

Genes assigned to this bin (2):
- TAR622G0568
- TAR362G1182
